A KEGG organism pathway
Organism: Streptococcus intermedius JTH08 (Prokaryotes > Bacteria > Bacilli > Streptococcus)
The steps and any description are KEGG's general ones. This genome's genes are matched to them by orthology.

[Reaction sequence 1]
Step 1: L-Serine => O-Acetyl-L-serine. L-Serine + Acetyl-CoA <=> O-Acetyl-L-serine + CoA (R00586, EC 2.3.1.30). Catalysed by serine O-acetyltransferase: cysE (SCIM_1382).
Step 2: O-Acetyl-L-serine + Hydrogen sulfide => L-Cysteine. O-Acetyl-L-serine + Hydrogen sulfide <=> L-Cysteine + Acetate (R00897, EC 2.5.1.47). Catalysed by cysteine synthase: cysK (SCIM_0390).

[Further reactions]
* 3'-Phosphoadenylyl sulfate => Adenylyl sulfate. 3'-Phosphoadenylyl sulfate + H2O <=> Adenylyl sulfate + Orthophosphate (R00508, EC 3.1.3.7). Catalysed by bifunctional oligoribonuclease and PAP phosphatase NrnA: SCIM_1135.

[Compounds on the reference map, across all species]
Acetate; Succinate; 3'-Phosphoadenylyl sulfate; Adenosine 3',5'-bisphosphate; Sulfate; L-Serine; L-Methionine; Acetaldehyde; Sulfur; Sulfite; L-Cysteine; L-Homocysteine; Adenylyl sulfate; Taurine; L-Homoserine; Hydrogen sulfide; Thiosulfate; Methanethiol; Acrylic acid; Dimethyl sulfide; Propenoyl-CoA; O-Acetyl-L-serine; 3-Hydroxypropanoate; O-Succinyl-L-homoserine; 4-Methylthio-2-oxobutanoic acid; Trithionate; Tetrathionate; S-Methyl-L-methionine; 2-(Methylthio)ethanesulfonate; S,S-Dimethyl-beta-propiothetin; 3-(Methylthio)propanoate; Dimethyl sulfone; Dimethyl sulfoxide; Methanesulfonic acid; Alkanesulfonate; S-Sulfanylglutathione; Polysulfide; 3-(Methylthio)propanoyl-CoA; 3-(Methylthio)acryloyl-CoA; (2R)-2-Hydroxy-4-(methylsulfanyl)butanoate; (2R)-4-(Dimethylsulfaniumyl)-2-hydroxybutanoate; Protein-trisulfide; 3-Aminopropyl(dimethyl)sulfanium; 3-Dimethylsulfoniopropionaldehyde

Name of this pathway: Sulfur metabolism - Streptococcus intermedius JTH08
KEGG pathway sie00920
Class: Metabolism > Energy metabolism

Sulfur is an essential element for life and the metabolism of organic sulfur compounds plays an important role in the global sulfur cycle. Sulfur occurs in various oxidation states ranging from +6 in sulfate to -2 in sulfide (H2S). Sulfate reduction can occur in both an energy consuming assimilatory pathway and an energy producing dissimilatory pathway. The assimilatory pathway, which is found in a wide range of organisms, produces reduced sulfur compounds for the biosynthesis of S-containing amino acids and does not lead to direct excretion of sulfide. In the dissimilatory pathway, which is restricted to obligatory anaerobic bacterial and archaeal lineages, sulfate (or sulfur) is the terminal electron acceptor of the respiratory chain producing large quantities of inorganic sulfide. Both pathways start from the activation of sulfate by reaction with ATP to form adenylyl sulfate (APS). In the assimilatory pathway APS is converted to 3'-phosphoadenylyl sulfate (PAPS) and then reduced to sulfite, and sulfite is further reduced to sulfide by the assimilatory sulfite reductase. In the dissimilatory pathway APS is directly reduced to sulfite, and sulfite is further reduced to sulfide by the dissimilatory sulfite reductase. The capacity for oxidation of sulfur is quite widespread among bacteria and archaea, comprising phototrophs and chemolithoautotrophs. The SOX (sulfur-oxidation) system is a well-known sulfur oxidation pathway and is found in both photosynthetic and non-photosynthetic sulfur-oxidizing bacteria. Green sulfur bacteria and purple sulfur bacteria carry out anoxygenic photosynthesis with reduced sulfur compounds such as sulfide and elemental sulfur, as well as thiosulfate (in some species with the SOX system), as the electron donor for photoautotrophic growth. In some chemolithoautotrophic sulfur oxidizers (such as Thiobacillus denitrificans), it has been suggested that dissimilatory sulfur reduction enzymes operate in the reverse direction, forming a sulfur oxidation pathway from sulfite to APS and then to sulfate.

[Modules complete in this genome]
* Cysteine biosynthesis, serine => cysteine (M00021)

[Related pathways]
* Glycine, serine and threonine metabolism; Cysteine and methionine metabolism; Propanoate metabolism; Methane metabolism; Other carbon fixation pathways
